Organism: Coffea canephora

Inferred computationally, by protein orthology, from the curated rice pathway; names of forms and residue numbers follow that pathway's proteins.

Steps (the source gives no order):

Step 1. dihydrokaempferol + NADPH + H+ + O2 -> dihydroquercetin + NADP+ + H2O
Reaction: dihydrokaempferol + NADPH + H+ + O2 -> dihydroquercetin + NADP+ + H2O
Compartment: cytosol
Enzyme or catalyst: Homologues of flavonoid-3-hydroxylase (LOC_OS10G16974.1), flavonoid 3'-monooxygenase activity (EC 1.14.14.82)
Where:
  dihydroquercetin = (+)-taxifolin
  Homologues of flavonoid-3-hydroxylase (LOC_OS10G16974.1) = any of GSCOC_T00018904001, GSCOC_T00009271001, GSCOC_T00018184001, GSCOC_T00009272001

Step 2. eriodictyol+O2+alpha-ketoglutarate->dihydroquercetin+CO2+succinate
Reaction: eriodictyol + O2 + 2OG -> dihydroquercetin + CO2 + SUCCA
Compartment: cytosol
Enzyme or catalyst: GSCOC_T00037080001, flavanone 3-dioxygenase activity (EC 1.14.11.9)
Where:
  2OG = 2-oxoglutarate(2-)
  SUCCA = succinate(2-)

Genes (5): GSCOC_T00009271001, GSCOC_T00009272001, GSCOC_T00018184001, GSCOC_T00018904001, GSCOC_T00037080001

Name of the pathway: Leucopelargonidin and leucocyanidin biosynthesis
Plant Reactome R-CCN-1119415

Part of: Secondary metabolism